Selenocysteinyl-tRNA(Sec) biosynthesis in Cladophialophora psammophila CBS 110553

Class: Aminoacyl-tRNA biosynthesis. Proteins placed by automatic annotation (unreviewed entries).

Other members. Genes: A1O5_09197 (W9WTA4), A1O5_00142 (W9XE72)
